CTP biosynthesis via de novo pathway in Corynebacterium stationis

Class: Pyrimidine metabolism. Proteins placed by automatic annotation (unreviewed entries).

Sub-pathway: UDP from UMP (UMPK route)
Step 1 of 1: UMP kinase (EC 2.7.4.22). Genes: pyrH (AYJ05_07520, A0A177I8V0)
  UMP + ATP = UDP + ADP [RHEA:24400]

Sub-pathway: CTP from UDP
Step 2 of 2: CTP synthase (glutamine hydrolyzing) (EC 6.3.4.2). Genes: pyrG (AYJ05_12520, A0A177IGQ9)
  UTP + L-glutamine + ATP + H2O = CTP + L-glutamate + ADP + phosphate + 2 H(+) [RHEA:26426]
  UTP + NH4(+) + ATP = CTP + ADP + phosphate + 2 H(+) [RHEA:16597]
  L-glutamine + H2O = L-glutamate + NH4(+) [RHEA:15889]
